Pantothenate and CoA biosynthesis - Musca domestica (house fly)
KEGG pathway mde00770
Organism: Musca domestica (house fly) (Eukaryotes > Animals > Insects > Diptera)
Genes are placed on KEGG's reference pathway by orthology. The organism may not use every step.
Class: Metabolism > Metabolism of cofactors and vitamins

Coenzyme A biosynthesis, pantothenate => CoA (module M00120, complete in this genome)
Step 1: Pantothenate => D-4'-Phosphopantothenate. ATP + Pantothenate <=> ADP + D-4'-Phosphopantothenate (R03018, EC 2.7.1.33). Catalysed by type II pantothenate kinase: 101899480, 101901608, 131801797.
Step 2: D-4'-Phosphopantothenate => (R)-4'-Phosphopantothenoyl-L-cysteine. ATP + D-4'-Phosphopantothenate + L-Cysteine <=> AMP + Diphosphate + (R)-4'-Phosphopantothenoyl-L-cysteine (R04230, EC 6.3.2.51). Catalysed by phosphopantothenate---cysteine ligase (ATP): Ppcs (101896548).
Step 3: (R)-4'-Phosphopantothenoyl-L-cysteine => Pantetheine 4'-phosphate. (R)-4'-Phosphopantothenoyl-L-cysteine <=> Pantetheine 4'-phosphate + CO2 (R03269, EC 4.1.1.36). Catalysed by phosphopantothenoylcysteine decarboxylase: 101893242, 101893408.
Step 4: Pantetheine 4'-phosphate <=> Dephospho-CoA. ATP + Pantetheine 4'-phosphate <=> Diphosphate + Dephospho-CoA (R03035, EC 2.7.7.3). Catalysed by phosphopantetheine adenylyltransferase / dephospho-CoA kinase: Ppat-Dpck (101887329).
Step 5: Dephospho-CoA => CoA. ATP + Dephospho-CoA <=> ADP + CoA (R00130, EC 2.7.1.24). Catalysed by phosphopantetheine adenylyltransferase / dephospho-CoA kinase: Ppat-Dpck.

Pyrimidine degradation, uracil => beta-alanine, thymine => 3-aminoisobutanoate (module M00046, complete in this genome)
Step 1: Uracil <=> 5,6-Dihydrouracil. 5,6-Dihydrouracil + NADP+ <=> Uracil + NADPH + H+ (R00978, EC 1.3.1.2). Catalysed by dihydropyrimidine dehydrogenase (NADP+): su(r) (101887760).
Step 2: 5,6-Dihydrouracil => 3-Ureidopropionate. 5,6-Dihydrouracil + H2O <=> 3-Ureidopropionate (R02269, EC 3.5.2.2). Catalysed by dihydropyrimidinase: 101887862, 101895117.
Step 3: 3-Ureidopropionate => beta-Alanine. 3-Ureidopropionate + H2O <=> beta-Alanine + CO2 + Ammonia (R00905, EC 3.5.1.6). Catalysed by beta-ureidopropionase: 101890078, 131803703.
Step 4: New starting compound: Thymine => (R)-5,6-Dihydrothymine. (R)-5,6-Dihydrothymine + NADP+ <=> Thymine + NADPH + H+ (R01415, EC 1.3.1.2). Catalysed by dihydropyrimidine dehydrogenase (NADP+): su(r).
Step 5: (R)-5,6-Dihydrothymine => (R)-3-Ureidoisobutyrate. (R)-5,6-Dihydrothymine + H2O <=> (R)-3-Ureidoisobutyrate (R03055, EC 3.5.2.2). Catalysed by dihydropyrimidinase: 101887862, 101895117.
Step 6: (R)-3-Ureidoisobutyrate => (R)-3-Amino-2-methylpropanoate. (R)-3-Ureidoisobutyrate + H2O <=> (R)-3-Amino-2-methylpropanoate + CO2 + Ammonia (R04666, EC 3.5.1.6). Catalysed by beta-ureidopropionase: 101890078, 131803703.

Further reactions
L-Valine <=> 3-Methyl-2-oxobutanoic acid. L-Valine + 2-Oxoglutarate <=> 3-Methyl-2-oxobutanoic acid + L-Glutamate (R01214, EC 2.6.1.42). Catalysed by branched-chain amino acid aminotransferase: Bcat (101896821).
L-Aspartate => beta-Alanine. L-Aspartate <=> beta-Alanine + CO2 (R00489, EC 4.1.1.11). Catalysed by sulfinoalanine decarboxylase / aspartate 1-decarboxylase: black (101895970), 101900237, 101901644.
3-Aminopropanal => beta-Alanine. 3-Aminopropanal + NAD+ + H2O <=> beta-Alanine + NADH + H+ (R00904, EC 1.2.1.3). Catalysed by aldehyde dehydrogenase (NAD+): Aldh (101888165), 101889026, 131806636.
CoA + Apo-[acyl-carrier protein] => Acyl-carrier protein + Adenosine 3',5'-bisphosphate. CoA + Apo-[acyl-carrier protein] <=> Adenosine 3',5'-bisphosphate + Acyl-carrier protein (R01625, EC 2.7.8.-). Catalysed by 4'-phosphopantetheinyl transferase: 101894588.
Pantetheine => Pantetheine 4'-phosphate. ATP + Pantetheine <=> ADP + Pantetheine 4'-phosphate (R02971, EC 2.7.1.33). Catalysed by type II pantothenate kinase: 101899480, 101901608, 131801797.
N-((R)-Pantothenoyl)-L-cysteine => (R)-4'-Phosphopantothenoyl-L-cysteine. ATP + N-((R)-Pantothenoyl)-L-cysteine <=> ADP + (R)-4'-Phosphopantothenoyl-L-cysteine (R04391, EC 2.7.1.33). Catalysed by type II pantothenate kinase: 101899480, 101901608, 131801797.

Compounds on the reference map, across all species
CoA; Pyruvate; L-Aspartate; Adenosine 3',5'-bisphosphate; L-Cysteine; beta-Alanine; Uracil; 3-Methyl-2-oxobutanoic acid; L-Valine; Acyl-carrier protein; 5,6-Dihydrouracil; (R)-Pantoate; Spermine; Pantetheine; Pantothenate; Dephospho-CoA; 2-Dehydropantoate; (R)-4-Dehydropantoate; (R)-3,3-Dimethylmalate; Pantetheine 4'-phosphate; 3-Ureidopropionate; D-4'-Phosphopantothenate; Apo-[acyl-carrier protein]; N-((R)-Pantothenoyl)-L-cysteine; (R)-2,3-Dihydroxy-3-methylbutanoate; (R)-4'-Phosphopantothenoyl-L-cysteine; 3-Aminopropanal; Pantothenol; (S)-2-Acetolactate; (R)-4-Phosphopantoate

Modules complete in this genome
Pyrimidine degradation, uracil => beta-alanine, thymine => 3-aminoisobutanoate (M00046)
Coenzyme A biosynthesis, pantothenate => CoA (M00120)

Related pathways
Glycolysis / Gluconeogenesis; Pyrimidine metabolism; Alanine, aspartate and glutamate metabolism; Cysteine and methionine metabolism; Arginine and proline metabolism; beta-Alanine metabolism; Propanoate metabolism
